Organism: Chaetops frenatus. Proteins placed by automatic annotation (unreviewed entries).

Other members. Genes: Fads2 (CHAFRE_R01609, A0A7L3EV48)

Pathway: polyunsaturated fatty acid biosynthesis (lipid metabolism) in Chaetops frenatus.
